Pathway: Fatty acid biosynthesis - Thiomicrolovo zhangzhouensis
KEGG pathway tzh00061
Organism: Thiomicrolovo zhangzhouensis (Prokaryotes > Bacteria > Campylobacterota > Thiomicrolovo)
Derived from the reference map by orthology, which does not show that the pathway is active here.
Only part of this genome's gene assignments is listed here.
Class: Metabolism > Lipid metabolism

Fatty acid biosynthesis, elongation (module M00083, complete in this genome)
(1) Acetyl-[acyl-carrier protein] + Malonyl-[acyl-carrier protein] => Acetoacetyl-[acp]. Reaction R04355.
(2) Acetoacetyl-[acp] <=> (3R)-3-Hydroxybutanoyl-[acyl-carrier protein]. Reaction R04533.
(3) (3R)-3-Hydroxybutanoyl-[acyl-carrier protein] <=> But-2-enoyl-[acyl-carrier protein]. Reaction R04428.
(4) But-2-enoyl-[acyl-carrier protein] <=> Butyryl-[acp]. Butyryl-[acp] + NAD+ <=> But-2-enoyl-[acyl-carrier protein] + NADH + H+ (R04429, EC 1.3.1.9). Catalysed by enoyl-[acyl-carrier protein] reductase I: fabI (WCX18_02780). Alternatively: Butyryl-[acp] + NADP+ <=> But-2-enoyl-[acyl-carrier protein] + NADPH + H+ (R04430, EC 1.3.1.10). Catalysed by enoyl-[acyl-carrier protein] reductase I: fabI.
(5) Butyryl-[acp] + Malonyl-[acyl-carrier protein] => 3-Oxohexanoyl-[acp]. Reaction R04952.
(6) 3-Oxohexanoyl-[acp] <=> (3R)-3-Hydroxyhexanoyl-[acyl-carrier protein]. Reaction R04953.
(7) (3R)-3-Hydroxyhexanoyl-[acyl-carrier protein] <=> trans-Hex-2-enoyl-[acp]. Reaction R04954.
(8) trans-Hex-2-enoyl-[acp] <=> Hexanoyl-[acp]. Hexanoyl-[acp] + NAD+ <=> trans-Hex-2-enoyl-[acp] + NADH + H+ (R04955, EC 1.3.1.9). Catalysed by enoyl-[acyl-carrier protein] reductase I: fabI. Alternatively: Hexanoyl-[acp] + NADP+ <=> trans-Hex-2-enoyl-[acp] + NADPH + H+ (R04956, EC 1.3.1.10). Catalysed by enoyl-[acyl-carrier protein] reductase I: fabI.
(9) Hexanoyl-[acp] + Malonyl-[acyl-carrier protein] => 3-Oxooctanoyl-[acp]. Reaction R04957.
(10) 3-Oxooctanoyl-[acp] <=> (3R)-3-Hydroxyoctanoyl-[acyl-carrier protein]. Reaction R04536.
(11) (3R)-3-Hydroxyoctanoyl-[acyl-carrier protein] <=> trans-Oct-2-enoyl-[acp]. Reaction R04537.
(12) trans-Oct-2-enoyl-[acp] <=> Octanoyl-[acp]. Octanoyl-[acp] + NAD+ <=> trans-Oct-2-enoyl-[acp] + NADH + H+ (R04958, EC 1.3.1.9). Catalysed by enoyl-[acyl-carrier protein] reductase I: fabI. Alternatively: Octanoyl-[acp] + NADP+ <=> trans-Oct-2-enoyl-[acp] + NADPH + H+ (R04959, EC 1.3.1.10). Catalysed by enoyl-[acyl-carrier protein] reductase I: fabI.
(13) Octanoyl-[acp] + Malonyl-[acyl-carrier protein] => 3-Oxodecanoyl-[acp]. Reaction R04960.
(14) 3-Oxodecanoyl-[acp] <=> (3R)-3-Hydroxydecanoyl-[acyl-carrier protein]. Reaction R04534.
(15) (3R)-3-Hydroxydecanoyl-[acyl-carrier protein] <=> trans-Dec-2-enoyl-[acp]. Reaction R04535.
(16) trans-Dec-2-enoyl-[acp] <=> Decanoyl-[acp]. Decanoyl-[acp] + NAD+ <=> trans-Dec-2-enoyl-[acp] + NADH + H+ (R04961, EC 1.3.1.9). Catalysed by enoyl-[acyl-carrier protein] reductase I: fabI. Alternatively: Decanoyl-[acp] + NADP+ <=> trans-Dec-2-enoyl-[acp] + NADPH + H+ (R04962, EC 1.3.1.10). Catalysed by enoyl-[acyl-carrier protein] reductase I: fabI.
(17) Decanoyl-[acp] + Malonyl-[acyl-carrier protein] => 3-Oxododecanoyl-[acp]. Reaction R04963.
(18) 3-Oxododecanoyl-[acp] <=> (3R)-3-Hydroxydodecanoyl-[acyl-carrier protein]. Reaction R04964.
(19) (3R)-3-Hydroxydodecanoyl-[acyl-carrier protein] <=> trans-Dodec-2-enoyl-[acp]. Reaction R04965.
(20) trans-Dodec-2-enoyl-[acp] <=> Dodecanoyl-[acyl-carrier protein]. Dodecanoyl-[acyl-carrier protein] + NAD+ <=> trans-Dodec-2-enoyl-[acp] + NADH + H+ (R04724, EC 1.3.1.9). Catalysed by enoyl-[acyl-carrier protein] reductase I: fabI. Alternatively: Dodecanoyl-[acyl-carrier protein] + NADP+ <=> trans-Dodec-2-enoyl-[acp] + NADPH + H+ (R04725, EC 1.3.1.10). Catalysed by enoyl-[acyl-carrier protein] reductase I: fabI.
(21) Dodecanoyl-[acyl-carrier protein] + Malonyl-[acyl-carrier protein] => 3-Oxotetradecanoyl-[acp]. Reaction R04726.
(22) 3-Oxotetradecanoyl-[acp] <=> (3R)-3-Hydroxytetradecanoyl-[acyl-carrier protein]. Reaction R04566.
(23) (3R)-3-Hydroxytetradecanoyl-[acyl-carrier protein] <=> trans-Tetradec-2-enoyl-[acp]. Reaction R04568.
(24) trans-Tetradec-2-enoyl-[acp] <=> Tetradecanoyl-[acp]. Tetradecanoyl-[acp] + NAD+ <=> trans-Tetradec-2-enoyl-[acp] + NADH + H+ (R04966, EC 1.3.1.9). Catalysed by enoyl-[acyl-carrier protein] reductase I: fabI. Alternatively: Tetradecanoyl-[acp] + NADP+ <=> trans-Tetradec-2-enoyl-[acp] + NADPH + H+ (R04967, EC 1.3.1.10). Catalysed by enoyl-[acyl-carrier protein] reductase I: fabI.
(25) Tetradecanoyl-[acp] + Malonyl-[acyl-carrier protein] => 3-Oxohexadecanoyl-[acp]. Reaction R04968.
(26) 3-Oxohexadecanoyl-[acp] <=> (3R)-3-Hydroxypalmitoyl-[acyl-carrier protein]. Reaction R04543.
(27) (3R)-3-Hydroxypalmitoyl-[acyl-carrier protein] <=> trans-Hexadec-2-enoyl-[acp]. Reaction R04544.
(28) trans-Hexadec-2-enoyl-[acp] <=> Hexadecanoyl-[acp]. Hexadecanoyl-[acp] + NAD+ <=> trans-Hexadec-2-enoyl-[acp] + NADH + H+ (R04969, EC 1.3.1.9). Catalysed by enoyl-[acyl-carrier protein] reductase I: fabI. Alternatively: Hexadecanoyl-[acp] + NADP+ <=> trans-Hexadec-2-enoyl-[acp] + NADPH + H+ (R04970, EC 1.3.1.10). Catalysed by enoyl-[acyl-carrier protein] reductase I: fabI.

Further reactions
- Acetyl-CoA <=> Malonyl-CoA. ATP + Acetyl-CoA + HCO3- <=> ADP + Orthophosphate + Malonyl-CoA (R00742, EC 6.4.1.2). Catalysed by acetyl-CoA carboxylase carboxyl transferase subunit beta: accD (WCX18_05465); acetyl-CoA carboxylase biotin carboxyl carrier protein: accB (WCX18_12330).
- trans-2,3-Dehydroacyl-[acyl-carrier protein] <=> Acyl-[acyl-carrier protein]. Acyl-[acyl-carrier protein] + NAD+ <=> trans-2,3-Dehydroacyl-[acyl-carrier protein] + NADH + H+ (R01403, EC 1.3.1.9). Catalysed by enoyl-[acyl-carrier protein] reductase I: fabI.
- trans-2,3-Dehydroacyl-[acyl-carrier protein] <=> Acyl-[acyl-carrier protein]. Acyl-[acyl-carrier protein] + NADP+ <=> trans-2,3-Dehydroacyl-[acyl-carrier protein] + NADPH + H+ (R01404, EC 1.3.1.10). Catalysed by enoyl-[acyl-carrier protein] reductase I: fabI.
- (2E)-Octadecenoyl-[acp] <=> Octadecanoyl-[acyl-carrier protein]. (2E)-Octadecenoyl-[acp] + NADH + H+ <=> Octadecanoyl-[acyl-carrier protein] + NAD+ (R07765, EC 1.3.1.9). Catalysed by enoyl-[acyl-carrier protein] reductase I: fabI.

Modules complete in this genome
- Fatty acid biosynthesis, elongation (M00083)
